# Solute transport > carrier-mediated transport > MOP superfamily > MATE family > metal-citrate complex transporter (FRD)

Organism: Oryza brachyantha
Source: MapMan bin assignment (PLAZA 5.0)

Genes assigned to this bin (7):
OB12G10520, LOC102704018, OB09G25270, LOC102705239, OB02G45440, LOC102716350, OB11G10240

Identifier: 24.2.4.1.3
Parent bin: Solute transport > carrier-mediated transport > MOP superfamily > MATE family
